2-deoxy-D-ribose 1-phosphate degradation in Halodesulfurarchaeum formicicum

Class: Carbohydrate degradation. Proteins placed by automatic annotation (unreviewed entries).

Sub-pathway: D-glyceraldehyde 3-phosphate and acetaldehyde from 2-deoxy-alpha-D-ribose 1-phosphate
Step 2 of 2: deoxyribose-phosphate aldolase (EC 4.1.2.4). Genes: deoC (HSR6_1931, A0A1J1AEZ1)
  2-deoxy-D-ribose 5-phosphate = D-glyceraldehyde 3-phosphate + acetaldehyde [RHEA:12821]
